Organism: Rattus norvegicus
EC: 3.1.2.6

Reactions catalysed:
S-Lactoylglutathione + Water => Glutathione + D-Lactic acid + Hydrogen Ion

Function:
Thiolesterase that catalyzes the hydrolysis of S-D-lactoyl-glutathione to form glutathione and D-lactic acid.

Enzyme or complex: Hydroxyacylglutathione hydrolase, mitochondrial (Hagh, UniProt Q4V8M8)